D-alanine biosynthesis in Umezawaea tangerina

Class: Amino-acid biosynthesis. Proteins placed by automatic annotation (unreviewed entries).

Sub-pathway: D-alanine from L-alanine
Step 1 of 1: alanine racemase (EC 5.1.1.1). Genes: CLV43_103353 (A0A2T0TD71)
  L-alanine = D-alanine [RHEA:20249]
